Folate Metabolism in Shewanella baltica OS678
Subsystem of EMBL GEMs Shewanella baltica OS678, a genome-scale metabolic model of Shewanella baltica OS678. It holds 13 reactions and 13 genes.
The model file names no subsystems; reactions are grouped by the subsystem or pathway that their identifiers have in BiGG, VMH, KEGG or MetaCyc, so a group may be only a fragment of its pathway.

- 2-Amino-4-hydroxy-6-(erythro-1,2,3-trihydroxypropyl)dihydropteridine triphosphate + 3 H2O => Dihydroneopterin + 2 H+ + 3 Phosphate in the cytosol. Alkaline phosphatase  Dihydroneopterin (EC 3.1.3.1), encoded by SBAL678_RS27660 [WP_006086024_1] or SBAL678_RS26925 [WP_006086089_1].
- Glycolaldehyde + H2O + NAD+ => Glycolate + 2 H+ + NADH in the cytosol. Glycolaldehyde dehydrogenase (EC 1.2.1.21), no gene assigned.
- 7,8-Dihydrofolate + NADP+ <=> NADPH + Folate in the cytosol. Dihydrofolate reductase, encoded by folA [WP_012088471_1].
- NADPH + Folate => 7,8-Dihydrofolate + NADP+ in the cytosol. Folate reductase (EC 1.5.1.3), encoded by folA [WP_012088471_1].
- 5-Formyltetrahydrofolate + H+ => H2O + 5,10-Methenyltetrahydrofolate in the cytosol. Aminomethyltransferase (EC 2.1.2.10), encoded by SBAL678_RS42665 [WP_006084138_1].
- H2O + 5,10-Methenyltetrahydrofolate <=> 10-Formyltetrahydrofolate + H+ in the cytosol. Methenyltetrahydrofolate cyclohydrolase (EC 3.5.4.9), encoded by folD [WP_006085364_1].
- 10-Formyltetrahydrofolate + H2O => Formate + H+ + 5,6,7,8-Tetrahydrofolate in the cytosol. Formyltetrahydrofolate deformylase (EC 3.5.1.10), encoded by purU [WP_012088721_1].
- ATP + Formate + 5,6,7,8-Tetrahydrofolate => 10-Formyltetrahydrofolate + ADP + Phosphate in the cytosol. Formate-tetrahydrofolate ligase (EC 6.3.4.3), encoded by SBAL678_RS43295 [WP_006084234_1].
- Glycine + NAD+ + 5,6,7,8-Tetrahydrofolate => CO2 + 5,10-Methylenetetrahydrofolate + NADH + Ammonium in the cytosol. Glycine Cleavage System (EC 2.1.2.10), encoded by gcvH [WP_006080188_1] and gcvP [WP_006084134_1] and gcvT [WP_006084135_1] and lpdA [WP_006084361_1].
- 5,10-Methylenetetrahydrofolate + NADP+ <=> 5,10-Methenyltetrahydrofolate + NADPH in the cytosol. Methylenetetrahydrofolate dehydrogenase (NADP) (EC 1.5.1.5), encoded by folD [WP_006085364_1].
- H2O + 5,10-Methenyltetrahydrofolate => 5-Formyltetrahydrofolate + H+ in the cytosol. Tetrahydrofolate aminomethyltransferase (EC 2.1.2.10), encoded by glyA [WP_006082644_1].
- 2 H+ + 5,10-Methylenetetrahydrofolate + NADH => 5-Methyltetrahydrofolate + NAD+ in the cytosol. 5,10-methylenetetrahydrofolate reductase (NADH) (EC 1.5.1.20), encoded by metF [WP_006083212_1].
- H+ + 5,10-Methylenetetrahydrofolate + NADH => 5-Methyltetrahydrofolate + NAD+ in the cytosol. 5,10-methylenetetrahydrofolate reductase (NADH) (EC 1.5.1.20), encoded by metF [WP_006083212_1].